L-lysine biosynthesis via DAP pathway in Clavibacter phaseoli

Class: Amino-acid biosynthesis. Proteins placed by automatic annotation (unreviewed entries).

Sub-pathway: (S)-tetrahydrodipicolinate from L-aspartate
Step 1 of 4: aspartate kinase (EC 2.7.2.4). Genes: ITJ42_04325 (A0A8I0S9V2)
  L-aspartate + ATP = 4-phospho-L-aspartate + ADP [RHEA:23776]
Step 2 of 4: aspartate-semialdehyde dehydrogenase (EC 1.2.1.11). Genes: asd (ITJ42_04320, A0A8I0SHE4)
  L-aspartate 4-semialdehyde + phosphate + NADP(+) = 4-phospho-L-aspartate + NADPH + H(+) [RHEA:24284]
Step 3 of 4: 4-hydroxy-tetrahydrodipicolinate synthase (EC 4.3.3.7). Genes: dapA (ITJ42_12760, A0A8I0VDL9)
  L-aspartate 4-semialdehyde + pyruvate = (2S,4S)-4-hydroxy-2,3,4,5-tetrahydrodipicolinate + H2O + H(+) [RHEA:34171]
Step 4 of 4: 4-hydroxy-tetrahydrodipicolinate reductase (EC 1.17.1.8). Genes: dapB (ITJ42_12785, A0A8I0SCF8)
  (S)-2,3,4,5-tetrahydrodipicolinate + NADP(+) + H2O = (2S,4S)-4-hydroxy-2,3,4,5-tetrahydrodipicolinate + NADPH + H(+) [RHEA:35331]
  (S)-2,3,4,5-tetrahydrodipicolinate + NAD(+) + H2O = (2S,4S)-4-hydroxy-2,3,4,5-tetrahydrodipicolinate + NADH + H(+) [RHEA:35323]

Sub-pathway: LL-2,6-diaminopimelate from (S)-tetrahydrodipicolinate (succinylase route)
Step 1 of 3: 2,3,4,5-tetrahydropyridine-2,6-dicarboxylate N-succinyltransferase (EC 2.3.1.117). Genes: dapD (ITJ42_02920, A0A8I0S9D7)
  (S)-2,3,4,5-tetrahydrodipicolinate + succinyl-CoA + H2O = (S)-2-succinylamino-6-oxoheptanedioate + CoA [RHEA:17325]

Sub-pathway: DL-2,6-diaminopimelate from LL-2,6-diaminopimelate
Step 1 of 1: diaminopimelate epimerase (EC 5.1.1.7). Genes: dapF (ITJ42_12690, A0A8I0VC32)
  (2S,6S)-2,6-diaminopimelate = meso-2,6-diaminopimelate [RHEA:15393]

Sub-pathway: L-lysine from DL-2,6-diaminopimelate
Step 1 of 1: diaminopimelate decarboxylase (EC 4.1.1.20). Genes: lysA (ITJ42_03045, A0A8I0S714)
  meso-2,6-diaminopimelate + H(+) = L-lysine + CO2 [RHEA:15101]
